Organism: Carica papaya
Source: PlantRegMap
Method: promoter motif matches that lie in conserved elements or pass the FunTFBS conservation filter

Targets with a functional binding site (FunTFBS) (16):
evm.TU.supercontig_119.54, evm.TU.supercontig_13.221, evm.TU.supercontig_131.54, evm.TU.supercontig_1507.1, evm.TU.supercontig_152.36, evm.TU.supercontig_17.109, evm.TU.supercontig_19.238, evm.TU.supercontig_19.42, evm.TU.supercontig_232.9, evm.TU.supercontig_26.204, evm.TU.supercontig_46.188, evm.TU.supercontig_5.11, evm.TU.supercontig_64.4, evm.TU.supercontig_84.78, evm.TU.supercontig_94.53, gevm.TU.contig_24748.6

Targets with a motif in a conserved element (350):
evm.TU.supercontig_3.508, evm.TU.supercontig_2.28, evm.TU.supercontig_107.26, evm.TU.supercontig_136.49, evm.TU.supercontig_75.14, evm.TU.supercontig_106.108, evm.TU.supercontig_12.108, evm.TU.supercontig_2092.1, evm.TU.supercontig_12.290, evm.TU.supercontig_113.8, evm.TU.supercontig_327.4, evm.TU.supercontig_18.198, evm.TU.supercontig_1.197, evm.TU.supercontig_94.6, evm.TU.supercontig_195.8, evm.TU.supercontig_2.320, evm.TU.supercontig_84.31, evm.TU.supercontig_139.63, evm.TU.supercontig_12.276, evm.TU.supercontig_65.43, evm.TU.supercontig_9.109, evm.TU.supercontig_146.28, evm.TU.supercontig_84.89, evm.TU.supercontig_27.10, evm.TU.supercontig_1686.1,
evm.TU.supercontig_2471.2, evm.TU.supercontig_18.176, evm.TU.supercontig_39.7, evm.TU.supercontig_1142.1, evm.TU.supercontig_55.107, evm.TU.supercontig_130.44, evm.TU.supercontig_263.26, evm.TU.supercontig_11.34, evm.TU.supercontig_6.4, evm.TU.supercontig_216.4, evm.TU.supercontig_84.20, evm.TU.supercontig_85.130, evm.TU.supercontig_5.172, evm.TU.supercontig_3.130, evm.TU.supercontig_21.169, evm.TU.supercontig_19.272, evm.TU.supercontig_65.19, evm.TU.supercontig_34.113, evm.TU.supercontig_34.122, evm.TU.supercontig_1383.1, evm.TU.supercontig_343.6, evm.TU.supercontig_15.58, evm.TU.supercontig_77.61, evm.TU.supercontig_2.84, evm.TU.supercontig_31.41,
evm.TU.supercontig_180.2, evm.TU.supercontig_97.66, evm.TU.supercontig_103.100, evm.TU.supercontig_158.1, evm.TU.supercontig_63.15, evm.TU.supercontig_48.131, evm.TU.supercontig_19.113, evm.TU.supercontig_87.106, evm.TU.supercontig_6.183, evm.TU.supercontig_755.2, evm.TU.supercontig_107.123, evm.TU.supercontig_1.347, evm.TU.supercontig_78.89, evm.TU.supercontig_2.376, evm.TU.supercontig_18.119, evm.TU.supercontig_5.176, evm.TU.supercontig_1.222, evm.TU.supercontig_16.184, evm.TU.supercontig_104.89, evm.TU.supercontig_438.5, evm.TU.supercontig_129.72, evm.TU.supercontig_90.16, evm.TU.supercontig_0.133, evm.TU.supercontig_58.47, evm.TU.supercontig_131.83,
evm.TU.supercontig_166.15, evm.TU.supercontig_47.65, evm.TU.supercontig_62.147, evm.TU.supercontig_57.71, evm.TU.supercontig_114.51, evm.TU.supercontig_6.432, evm.TU.supercontig_5.358, evm.TU.supercontig_4.183, evm.TU.supercontig_122.6, evm.TU.supercontig_5.12, evm.TU.supercontig_98.25, evm.TU.supercontig_50.58, evm.TU.supercontig_165.41, evm.TU.supercontig_4.44, evm.TU.supercontig_162.26, evm.TU.supercontig_107.1, evm.TU.supercontig_53.142, evm.TU.supercontig_18.78, evm.TU.supercontig_16.79, evm.TU.supercontig_19.116, evm.TU.supercontig_33.200, evm.TU.supercontig_8.82, evm.TU.supercontig_95.64, evm.TU.supercontig_42.182, evm.TU.supercontig_29.50,
evm.TU.supercontig_25.89, evm.TU.supercontig_113.29, evm.TU.supercontig_51.160, evm.TU.supercontig_81.120, evm.TU.supercontig_292.1, evm.TU.supercontig_6.276, evm.TU.supercontig_73.15, evm.TU.supercontig_36.133, evm.TU.supercontig_8.137, evm.TU.supercontig_44.18, evm.TU.supercontig_19.103, evm.TU.supercontig_19.185, evm.TU.supercontig_18.8, evm.TU.supercontig_47.66, evm.TU.supercontig_64.153, evm.TU.supercontig_7.43, evm.TU.supercontig_8.150, evm.TU.supercontig_2215.3, evm.TU.supercontig_36.17, evm.TU.supercontig_64.169, evm.TU.supercontig_440.1, evm.TU.supercontig_75.117, evm.TU.supercontig_2.298, evm.TU.supercontig_25.40, evm.TU.supercontig_140.41,
evm.TU.supercontig_228.24, evm.TU.supercontig_1.121, evm.TU.supercontig_53.166, evm.TU.supercontig_92.95, evm.TU.supercontig_1312.2, evm.TU.supercontig_3.106, evm.TU.supercontig_109.43, evm.TU.supercontig_17.119, evm.TU.supercontig_108.3, evm.TU.supercontig_25.41, evm.TU.supercontig_33.18, evm.TU.supercontig_2.393, evm.TU.supercontig_25.57, evm.TU.supercontig_83.80, evm.TU.supercontig_26.139, evm.TU.supercontig_78.3, evm.TU.supercontig_5.284, evm.TU.supercontig_5.230, evm.TU.supercontig_89.22, evm.TU.supercontig_131.82, evm.TU.supercontig_23.99, evm.TU.supercontig_16.72, evm.TU.supercontig_1.26, evm.TU.supercontig_27.15, evm.TU.supercontig_1079.2,
evm.TU.supercontig_12.62, evm.TU.supercontig_62.32, evm.TU.supercontig_59.130, evm.TU.supercontig_95.44, evm.TU.supercontig_26.18, evm.TU.supercontig_20.72, evm.TU.supercontig_138.38, evm.TU.supercontig_70.108, evm.TU.supercontig_1.63, evm.TU.supercontig_43.115, evm.TU.supercontig_37.127, evm.TU.supercontig_64.154, evm.TU.supercontig_10.25, evm.TU.supercontig_114.11, evm.TU.supercontig_6.419, evm.TU.supercontig_25.94, evm.TU.supercontig_129.22, evm.TU.supercontig_817.1, evm.TU.supercontig_104.73, evm.TU.supercontig_69.9, evm.TU.supercontig_53.66, evm.TU.supercontig_366.1, evm.TU.supercontig_37.28, evm.TU.supercontig_34.155, evm.TU.supercontig_47.67,
evm.TU.supercontig_132.53, evm.TU.supercontig_8.112, evm.TU.supercontig_170.29, evm.TU.supercontig_1180.1, evm.TU.supercontig_25.22, evm.TU.supercontig_2.168, evm.TU.supercontig_8.280, evm.TU.supercontig_8.189, evm.TU.supercontig_6.70, evm.TU.supercontig_19.202, evm.TU.supercontig_34.161, evm.TU.supercontig_60.30, evm.TU.supercontig_7.63, evm.TU.supercontig_13.70, evm.TU.supercontig_39.20, evm.TU.supercontig_76.22, evm.TU.supercontig_113.68, evm.TU.supercontig_33.10, evm.TU.supercontig_110.4, evm.TU.supercontig_84.44, evm.TU.supercontig_1450.1, evm.TU.supercontig_84.4, evm.TU.supercontig_6.348, evm.TU.supercontig_28.133, evm.TU.supercontig_3.109,
evm.TU.supercontig_21.210, evm.TU.supercontig_18.63, evm.TU.supercontig_29.81, evm.TU.supercontig_157.50, evm.TU.supercontig_152.70, evm.TU.supercontig_337.7, evm.TU.supercontig_33.17, evm.TU.supercontig_166.12, evm.TU.supercontig_20.41, evm.TU.supercontig_0.65, evm.TU.supercontig_970.1, evm.TU.supercontig_34.215, evm.TU.supercontig_9.286, evm.TU.contig_27319, evm.TU.supercontig_152.4, evm.TU.supercontig_115.57, evm.TU.supercontig_5.112, evm.TU.supercontig_113.62, evm.TU.supercontig_5.101, evm.TU.supercontig_5.309, evm.TU.supercontig_139.17, evm.TU.supercontig_224.10, evm.TU.supercontig_36.107, evm.TU.supercontig_33.126, evm.TU.supercontig_87.37,
evm.TU.supercontig_140.14, evm.TU.supercontig_29.133, evm.TU.supercontig_175.12, evm.TU.supercontig_11.52, evm.TU.supercontig_20.116, evm.TU.supercontig_19.182, evm.TU.supercontig_44.49, evm.TU.supercontig_70.63, evm.TU.supercontig_48.121, evm.TU.supercontig_173.6, evm.TU.supercontig_92.68, evm.TU.supercontig_1915.1, evm.TU.supercontig_83.62, evm.TU.supercontig_1227.1, evm.TU.supercontig_92.54, evm.TU.supercontig_166.27, evm.TU.supercontig_64.43, evm.TU.supercontig_347.1, evm.TU.supercontig_21.3, evm.TU.supercontig_34.69, evm.TU.supercontig_19.167, evm.TU.supercontig_195.20, evm.TU.supercontig_6.110, evm.TU.supercontig_59.117, evm.TU.supercontig_46.91,
evm.TU.supercontig_496.1, evm.TU.supercontig_169.42, evm.TU.supercontig_18.154, evm.TU.supercontig_21.62, evm.TU.supercontig_95.31, evm.TU.supercontig_85.34, evm.TU.supercontig_21.64, evm.TU.supercontig_103.73, evm.TU.supercontig_151.14, evm.TU.supercontig_1.2, evm.TU.supercontig_11.144, evm.TU.supercontig_152.71, evm.TU.supercontig_252.10, evm.TU.supercontig_13.241, evm.TU.supercontig_808.2, evm.TU.supercontig_44.11, evm.TU.supercontig_1.221, evm.TU.supercontig_862.5, evm.TU.supercontig_6.301, evm.TU.supercontig_85.102, evm.TU.supercontig_215.3, evm.TU.supercontig_212.3, evm.TU.supercontig_36.102, evm.TU.supercontig_55.106, evm.TU.supercontig_184.28,
evm.TU.supercontig_19.84, evm.TU.supercontig_75.107, evm.TU.supercontig_78.58, evm.TU.supercontig_59.123, evm.TU.supercontig_0.64, evm.TU.supercontig_55.119, evm.TU.supercontig_25.174, evm.TU.supercontig_37.90, evm.TU.supercontig_12.16, evm.TU.supercontig_5.4, evm.TU.supercontig_70.64, evm.TU.supercontig_17.186, evm.TU.supercontig_26.7, evm.TU.supercontig_5.28, evm.TU.supercontig_1.385, evm.TU.supercontig_64.55, evm.TU.supercontig_36.34, evm.TU.supercontig_34.156, evm.TU.supercontig_200.24, evm.TU.supercontig_115.23, evm.TU.supercontig_26.121, evm.TU.supercontig_7.134, evm.TU.supercontig_200.25, evm.TU.supercontig_64.75, evm.TU.supercontig_302.2,
evm.TU.supercontig_12.270, evm.TU.supercontig_125.48, evm.TU.supercontig_2.370, evm.TU.supercontig_9.300, evm.TU.supercontig_21.188, evm.TU.supercontig_62.90, evm.TU.supercontig_106.89, evm.TU.supercontig_1960.1, evm.TU.supercontig_85.59, evm.TU.supercontig_118.33, evm.TU.supercontig_28.25, evm.TU.supercontig_152.43, evm.TU.supercontig_179.42, evm.TU.supercontig_81.163, evm.TU.supercontig_80.76, evm.TU.supercontig_80.95, evm.TU.supercontig_81.108, evm.TU.supercontig_131.32, evm.TU.supercontig_85.58, evm.TU.supercontig_7.132, evm.TU.supercontig_57.38, evm.TU.supercontig_13.198, evm.TU.supercontig_106.71, evm.TU.supercontig_66.34, evm.TU.supercontig_130.56,
evm.TU.supercontig_128.14, evm.TU.supercontig_624.1, evm.TU.supercontig_9.124, evm.TU.supercontig_18.64, evm.TU.supercontig_28.38, evm.TU.supercontig_92.113, evm.TU.supercontig_130.9, evm.TU.supercontig_221.8, evm.TU.supercontig_55.56, evm.TU.supercontig_103.48, evm.TU.supercontig_58.96, evm.TU.supercontig_103.46, evm.TU.supercontig_16.3, evm.TU.supercontig_108.2, evm.TU.supercontig_1561.1, evm.TU.supercontig_124.11, evm.TU.supercontig_1.355, evm.TU.supercontig_16.23, evm.TU.supercontig_104.59, evm.TU.supercontig_173.43, evm.TU.supercontig_179.40, evm.TU.supercontig_83.20, evm.TU.supercontig_1.408, evm.TU.supercontig_43.33, evm.TU.supercontig_3.238

Regulon: evm.TU.supercontig_83.80 targets
